Organism: Erigeron canadensis
Source: MapMan bin assignment (PLAZA 5.0)

Genes assigned to this bin (1):
- ECA236G1639

MapMan bin: Carbohydrate metabolism > plastidial glycolysis > glyceraldehyde 3-phosphate dehydrogenase
Identifier: 3.12.4
Parent bin: Carbohydrate metabolism > plastidial glycolysis
